MapMan bin: Cell cycle organisation > mitosis and meiosis > meiotic recombination > meiotic crossover > RTR Holliday junction dissolution complex > non-catalytic accessory component RMI2
Species: Lupinus albus
Database: MapMan bin assignment (PLAZA 5.0)
Identifier: 13.3.5.5.3.4
Parent bin: Cell cycle organisation > mitosis and meiosis > meiotic recombination > meiotic crossover > RTR Holliday junction dissolution complex

Genes assigned to this bin (1):
- Lalb_Chr03g0027851
